Pathway: Chloroalkane and chloroalkene degradation - Nocardia tengchongensis
KEGG pathway ntc00625
Organism: Nocardia tengchongensis (Prokaryotes > Bacteria > Actinomycetota > Nocardia)
Projected from a reference pathway through KEGG orthologs, so not all of it need apply to this organism.
Class: Metabolism > Xenobiotics biodegradation and metabolism

Reactions
1,2-Dichloroethane => 2-Chloroethanol. 1,2-Dichloroethane + H2O <=> 2-Chloroethanol + Hydrochloric acid (R05284, EC 3.8.1.5). Catalysed by haloalkane dehalogenase: KHQ06_23185.
Chloroacetaldehyde => Chloroacetic acid. Chloroacetaldehyde + NAD+ + H2O <=> Chloroacetic acid + NADH + H+ (R05286, EC 1.2.1.3). Catalysed by aldehyde dehydrogenase (NAD+): KHQ06_04870, KHQ06_13505.
Chloroacetic acid => Glycolate. Chloroacetic acid + H2O <=> Glycolate + Hydrochloric acid (R05287, EC 3.8.1.2, 3.8.1.3). Catalysed by 2-haloacid dehalogenase: KHQ06_37120; haloacetate dehalogenase: KHQ06_20420.
trans-1,3-Dichloropropene => trans-3-Chloro-2-propene-1-ol. trans-1,3-Dichloropropene + H2O <=> trans-3-Chloro-2-propene-1-ol + Hydrochloric acid (R05367, EC 3.8.1.5). Catalysed by haloalkane dehalogenase: KHQ06_23185.
trans-3-Chloro-2-propene-1-ol => trans-3-Chloroallyl aldehyde. trans-3-Chloro-2-propene-1-ol + NAD+ <=> trans-3-Chloroallyl aldehyde + NADH + H+ (R05233, EC 1.1.1.1). Catalysed by alcohol dehydrogenase: KHQ06_22630; alcohol dehydrogenase, propanol-preferring: KHQ06_11445, KHQ06_23760, KHQ06_27500.
trans-3-Chloroallyl aldehyde => trans-3-Chloroacrylic acid. trans-3-Chloroallyl aldehyde + H2O <=> trans-3-Chloroacrylic acid + 2 H+ (R05237, EC 1.2.1.3). Catalysed by aldehyde dehydrogenase (NAD+): KHQ06_04870, KHQ06_13505.
cis-1,3-Dichloropropene => cis-3-Chloro-2-propene-1-ol. cis-1,3-Dichloropropene + H2O <=> cis-3-Chloro-2-propene-1-ol + Hydrochloric acid (R05368, EC 3.8.1.5). Catalysed by haloalkane dehalogenase: KHQ06_23185.
cis-3-Chloro-2-propene-1-ol => cis-3-Chloroallyl aldehyde. cis-3-Chloro-2-propene-1-ol + NAD+ <=> cis-3-Chloroallyl aldehyde + NADH + H+ (R05234, EC 1.1.1.1). Catalysed by alcohol dehydrogenase: KHQ06_22630; alcohol dehydrogenase, propanol-preferring: KHQ06_11445, KHQ06_23760, KHQ06_27500.
cis-3-Chloroallyl aldehyde => cis-3-Chloroacrylic acid. cis-3-Chloroallyl aldehyde + H2O <=> cis-3-Chloroacrylic acid + 2 H+ (R05238, EC 1.2.1.3). Catalysed by aldehyde dehydrogenase (NAD+): KHQ06_04870, KHQ06_13505.
